A KEGG organism pathway
Organism: Shewanella pealeana (Prokaryotes > Bacteria > other Gammaproteobacteria > Shewanella)
Derived from the reference map by orthology, which does not show that the pathway is active here.

Interactions and regulation (reference wiring, genes placed by orthology):
Key: -> activation, -| inhibition, => induced expression, =| repressed expression, --- binding, -+- dissociation, ..> indirect effect, -/- lost interaction, ... state change.
Orthophosphate is linked to Spea_2968 [phoR] (relation type not given)
Spea_2968 [phoR] -> Spea_2969 [phoB] (phosphorylation)
Spea_2969 [phoB] => Spea_1145 [ALP] group (Spea_1145 [ALP], Spea_1144 [ALP], Spea_0989 [ALP], Spea_0598 [ALP])
Nitrate/Nitrite is linked to Spea_0830 [narQ] (relation type not given)
Spea_0830 [narQ] -> Spea_0829 [narP] (phosphorylation)
Spea_0829 [narP] => Spea_0437 [fdnG]/Spea_0438 [fdnG]
Magnesium cation is linked to Spea_1745 [phoQ]/Spea_2936 [phoQ] (relation type not given)
Spea_1745 [phoQ]/Spea_2936 [phoQ] -> Spea_1746 [phoP]/Spea_2935 [phoP] (phosphorylation)
Polymyxin B is linked to Spea_1745 [phoQ]/Spea_2936 [phoQ] (relation type not given)
Potassium cation is linked to Spea_4018 [envZ] (relation type not given)
Spea_4018 [envZ] -> Spea_4017 [ompR] (phosphorylation)
Spea_4017 [ompR] => Spea_2092 [ompF]
Spea_3934 [cpxA] -> Spea_3933 [cpxR]/Spea_2236 [cpxR] (phosphorylation)
D-Glucose is linked to Spea_2859 [rcsF] (relation type not given)
Spea_1197 [csrA] => Spea_1180 [barA]
Spea_1180 [barA] -> Spea_1953 [uvrY] (phosphorylation)
Trimethylamine N-oxide is linked to Spea_3345 [torS] (relation type not given)
Spea_3345 [torS] -> Spea_3347 [torR] (phosphorylation)
Spea_3347 [torR] => Spea_3342 [torC]; Spea_3343 [torA]; Spea_3344 [torD]
Spea_2887 [glnD]/Spea_3229 [glnD] -> Spea_1095 [glnB]
Spea_1095 [glnB] -> Spea_3929 [glnL]
Spea_3929 [glnL] -> Spea_3930 [glnG] (phosphorylation)
Spea_3930 [glnG] => Spea_3916 [glnA]/Spea_0945 [glnA]
Nitrogen is linked to Spea_3929 [glnL] (relation type not given)
Spea_3616 [rpoN] => Spea_0414 [pilA]
the complex of Spea_1381 [cheA] + Spea_0337 [aer] group (Spea_0337 [aer], Spea_3023 [aer], Spea_1860 [aer], Spea_4196 [mcp], Spea_1322 [mcp], Spea_2471 [mcp], Spea_2398 [mcp], Spea_3169 [mcp], Spea_3266 [mcp], Spea_3491 [mcp], Spea_3492 [mcp], Spea_0859 [mcp], Spea_0900 [mcp], Spea_1637 [mcp], Spea_1629 [mcp], Spea_1997 [mcp]) + Spea_1385 [cheW]/Spea_1386 [cheW] -> Spea_1379 [cheY]/Spea_3730 [cheY]; Spea_1382 [cheB]; Spea_1463 [cheV]/Spea_1901 [cheV]/Spea_1338 [cheV] (phosphorylation)
Spea_1382 [cheB] -| Spea_0337 [aer] group (demethylation)
Spea_1339 [cheR] -> Spea_0337 [aer] group (methylation)
Tetrathionate is linked to Spea_3040 [ttrS]/Spea_2089 [ttrS] (relation type not given)
Spea_3040 [ttrS]/Spea_2089 [ttrS] -> Spea_3041 [ttrR]/Spea_2088 [ttrR] (phosphorylation)
Spea_1357 [flrA] => Spea_1358 [flrB]
Spea_1358 [flrB] -> Spea_1359 [flrC]/Spea_0085 [flrC] (phosphorylation)
Spea_3616 [rpoN] => Spea_1358 [flrB]
Spea_0552 [regB] -> Spea_0553 [regA] (phosphorylation)
Spea_0553 [regA] => Spea_3536 [UQCRFS1]; Spea_3535 [CYTB]; Spea_3534 [CYC1]; Spea_2214 [ccoN]/Spea_0955 [ccoN]; Spea_2215 [ccoO]/Spea_0956 [ccoO]; Spea_2216 [ccoQ]; Spea_2217 [ccoP]; Spea_1318 [cydA]/Spea_1119 [cydA]; Spea_1319 [cydB]; Spea_1320 [cydX]
Spea_1336 [flgM] -| Spea_1378 [fliA]/Spea_0057 [fliA]

Genes:
Spea_2968: PAS/PAC sensor signal transduction histidine kinase [K07636; EC 2.7.13.3]
Spea_2969: two component transcriptional regulator, winged helix family [K07657]
Spea_1145: Alkaline phosphatase [K01077; EC 3.1.3.1]
Spea_1144: Alkaline phosphatase [K01077; EC 3.1.3.1]
Spea_0989: Alkaline phosphatase [K01077; EC 3.1.3.1]
Spea_0598: Alkaline phosphatase [K01077; EC 3.1.3.1]
Spea_0820: Alkaline phosphatase [K01113; EC 3.1.3.1]
Spea_2967: phosphate binding protein [K02040]
Spea_4228: phosphate binding protein [K02040]
Spea_1745: histidine kinase [K07637; EC 2.7.13.3]
Spea_2936: histidine kinase [K07637; EC 2.7.13.3]
Spea_1746: two component transcriptional regulator, winged helix family [K07660]
Spea_2935: two component transcriptional regulator, winged helix family [K07660]
Spea_4018: histidine kinase [K07638; EC 2.7.13.3]
Spea_4017: two component transcriptional regulator, winged helix family [K07659]
Spea_2092: porin Gram-negative type [K09476]
Spea_3934: histidine kinase [K07640; EC 2.7.13.3]
Spea_3933: two component transcriptional regulator, winged helix family [K07662]
Spea_2236: two component transcriptional regulator, winged helix family [K07662]
Spea_0801: efflux transporter, RND family, MFP subunit [K07799]
Spea_3988: efflux transporter, RND family, MFP subunit [K07798]
Spea_3989: heavy metal efflux pump, CzcA family [K07787]
Spea_0063: flagellin domain protein [K02406]
Spea_1352: flagellin domain protein [K02406]
Spea_1351: flagellin domain protein [K02406]
Spea_1378: RNA polymerase, sigma 28 subunit, FliA/WhiG [K02405]
Spea_0057: RNA polymerase, sigma 28 subunit, FliA/WhiG [K02405]
Spea_2988: MotA/TolQ/ExbB proton channel [K02556]
Spea_0056: MotA/TolQ/ExbB proton channel [K02556]
Spea_3345: Hpt sensor hybrid histidine kinase [K07647; EC 2.7.13.3]
Spea_3347: two component transcriptional regulator, winged helix family [K07772]
Spea_3342: trimethylamine-N-oxide reductase c-type cytochrome TorC [K03532]
Spea_3343: trimethylamine-N-oxide reductase TorA [K07811; EC 1.7.2.3]
Spea_3344: cytoplasmic chaperone TorD family protein [K03533]
Spea_0733: two component transcriptional regulator, winged helix family [K07773]
Spea_4005: cytochrome oxidase assembly [K02259; EC 1.17.99.9]
Spea_0001: chromosomal replication initiator protein DnaA [K02313]
Spea_0685: anaerobic c4-dicarboxylate antiporter, Dcu family [K07792]
Spea_3186: Malate dehydrogenase (oxaloacetate-decarboxylating) [K00027; EC 1.1.1.38]
Spea_4191: ABC transporter related [K09697; EC 7.2.2.4]
Spea_4192: ABC-2 type transporter [K09696]
Spea_0830: histidine kinase [K07674; EC 2.7.13.3]
Spea_0829: two component transcriptional regulator, LuxR family [K07685]
Spea_0437: molybdopterin oxidoreductase Fe4S4 region [K08348; EC 1.17.5.3]
Spea_0438: formate dehydrogenase, alpha subunit [K08348; EC 1.17.5.3]
Spea_1734: histidine kinase [K07675; EC 2.7.13.3]
Spea_2859: lipoprotein, putative [K06080]
Spea_1180: Hpt sensor hybrid histidine kinase [K07678; EC 2.7.13.3]
Spea_1953: two component transcriptional regulator, LuxR family [K07689]
Spea_1197: carbon storage regulator, CsrA [K03563]
Spea_1177: Hpt sensor hybrid histidine kinase [K07679; EC 2.7.13.3]
Spea_2068: beta-lactamase [K01467; EC 3.5.2.6]
Spea_0612: conserved hypothetical protein [K07346]
Spea_2012: SAF domain protein [K02279]
Spea_2013: type II and III secretion system protein [K02280]
Spea_2018: Flp pilus assembly protein ATPase CpaE-like protein [K02282]
Spea_2019: type II secretion system protein E [K02283; EC 7.4.2.8]
Spea_2020: type II secretion system protein [K12510]
Spea_2021: type II secretion system protein [K12511]
Spea_2887: UTP-GlnB uridylyltransferase, GlnD [K00990; EC 2.7.7.59]
Spea_3229: protein-P-II uridylyltransferase [K00990; EC 2.7.7.59]
Spea_1095: nitrogen regulatory protein P-II [K04751]
Spea_3929: signal transduction histidine kinase, nitrogen specific, NtrB [K07708; EC 2.7.13.3]
Spea_3930: nitrogen metabolism transcriptional regulator, NtrC, Fis Family [K07712]
Spea_3916: glutamine synthetase, type I [K01915; EC 6.3.1.2]
Spea_0945: Glutamate--putrescine ligase [K01915; EC 6.3.1.2]
Spea_2161: acetyl-CoA acetyltransferase [K00626; EC 2.3.1.9]
Spea_2783: acetyl-CoA acetyltransferase [K00626; EC 2.3.1.9]
Spea_2170: acetyl-CoA acetyltransferase [K00626; EC 2.3.1.9]
Spea_2151: nonspecific lipid-transfer protein [K00626; EC 2.3.1.9]
Spea_3616: RNA polymerase, sigma 54 subunit, RpoN [K03092]
Spea_0414: methylation site containing protein [K02650]
Spea_2031: Ni/Fe-hydrogenase, b-type cytochrome subunit [K03620]
Spea_1339: MCP methyltransferase, CheR-type [K00575; EC 2.1.1.80]
Spea_4196: methyl-accepting chemotaxis sensory transducer [K03406]
Spea_1322: methyl-accepting chemotaxis sensory transducer [K03406]
Spea_2471: methyl-accepting chemotaxis sensory transducer [K03406]
Spea_2398: methyl-accepting chemotaxis sensory transducer [K03406]
Spea_3169: methyl-accepting chemotaxis sensory transducer [K03406]
Spea_3266: methyl-accepting chemotaxis sensory transducer [K03406]
Spea_3491: methyl-accepting chemotaxis sensory transducer with Cache sensor [K03406]
Spea_3492: methyl-accepting chemotaxis sensory transducer with Cache sensor [K03406]
Spea_0859: methyl-accepting chemotaxis sensory transducer [K03406]
Spea_0900: methyl-accepting chemotaxis sensory transducer [K03406]
Spea_1637: methyl-accepting chemotaxis sensory transducer [K03406]
Spea_1629: methyl-accepting chemotaxis sensory transducer with Cache sensor [K03406]
Spea_1997: methyl-accepting chemotaxis sensory transducer [K03406]
Spea_0337: methyl-accepting chemotaxis sensory transducer with Pas/Pac sensor [K03776]
Spea_3023: methyl-accepting chemotaxis sensory transducer with Pas/Pac sensor [K03776]
Spea_1860: methyl-accepting chemotaxis sensory transducer with Pas/Pac sensor [K03776]
Spea_1385: CheW protein [K03408]
Spea_1386: CheW protein [K03408]
Spea_1381: CheA signal transduction histidine kinase [K03407; EC 2.7.13.3]
Spea_1379: response regulator receiver protein [K03413]
Spea_3730: response regulator receiver protein [K03413]
Spea_1382: response regulator receiver modulated CheB methylesterase [K03412; EC 3.1.1.61, 3.5.1.44]
Spea_1463: response regulator receiver modulated CheW protein [K03415]
Spea_1901: response regulator receiver modulated CheW protein [K03415]
Spea_1338: response regulator receiver modulated CheW protein [K03415]
Spea_3040: histidine kinase [K13040; EC 2.7.13.3]
Spea_2089: histidine kinase [K13040; EC 2.7.13.3]
Spea_3041: two component transcriptional regulator, LuxR family [K13041]
Spea_2088: two component transcriptional regulator, LuxR family [K13041]
Spea_1357: sigma54 specific transcriptional regulator, Fis family [K10941]
Spea_1358: PAS/PAC sensor signal transduction histidine kinase [K10942; EC 2.7.13.3]
Spea_1359: two component, sigma54 specific, transcriptional regulator, Fis family [K10943]
Spea_0085: sigma54 specific transcriptional regulator, Fis family [K10943]
Spea_2375: histidine kinase [K19691; EC 2.7.13.3]
Spea_0286: histidine kinase [K19691; EC 2.7.13.3]
Spea_3509: transcriptional regulator, Crp/Fnr family [K10914]
Spea_1111: Glutaminase [K01425; EC 3.5.1.2]
Spea_0552: histidine kinase [K15011; EC 2.7.13.3]
Spea_0553: two component transcriptional regulator, Fis family [K15012]
Spea_3536: ubiquinol-cytochrome c reductase, iron-sulfur subunit [K00411; EC 7.1.1.8]
Spea_3535: Cytochrome b/b6 domain [K00412]
Spea_3534: cytochrome c1 [K00413]
Spea_2214: cytochrome c oxidase, cbb3-type, subunit I [K00404; EC 7.1.1.9]
Spea_0955: cytochrome c oxidase, cbb3-type, subunit I [K00404; EC 7.1.1.9]
Spea_2215: cytochrome c oxidase, cbb3-type, subunit II [K00405]
Spea_0956: cytochrome C oxidase mono-heme subunit/FixO [K00405]
Spea_2216: Cbb3-type cytochrome oxidase component [K00407]
Spea_2217: cytochrome c oxidase, cbb3-type, subunit III [K00406]
Spea_1318: cytochrome bd ubiquinol oxidase subunit I [K00425; EC 7.1.1.7]
Spea_1119: cytochrome bd ubiquinol oxidase subunit I [K00425; EC 7.1.1.7]
Spea_1319: cytochrome d ubiquinol oxidase, subunit II [K00426; EC 7.1.1.7]
Spea_1320: cyd operon protein YbgT [K00424; EC 7.1.1.7]
Spea_3563: type I secretion outer membrane protein, TolC family [K12340]
Spea_1429: polysaccharide export protein [K01991]
Spea_1395: polysaccharide export protein [K01991]
Spea_2509: protein tyrosine phosphatase [K25307; EC 3.1.3.48]
Spea_1336: anti-sigma-28 factor, FlgM [K02398]

The pathway described above: Two-component system - Shewanella pealeana
KEGG pathway spl02020
Class: Environmental Information Processing > Signal transduction
